Organism: Aeromicrobium choanae. Proteins placed by automatic annotation (unreviewed entries).

Member: diacylglycerol O-acyltransferase (EC 2.3.1.20). Genes: SAMN06295964_0541 (A0A1T4YRN8)
  an acyl-CoA + a 1,2-diacyl-sn-glycerol = a triacyl-sn-glycerol + CoA [RHEA:10868]

Pathway: triacylglycerol biosynthesis (glycerolipid metabolism) in Aeromicrobium choanae.
